Lipopolysaccharide biosynthesis in Reinekea blandensis MED297

Class: Bacterial outer membrane biogenesis. Proteins placed by automatic annotation (unreviewed entries).

Member: 3-deoxy-8-phosphooctulonate synthase (EC 2.5.1.55). Genes: kdsA (MED297_16489, A4BE16)
  D-arabinose 5-phosphate + phosphoenolpyruvate + H2O = 3-deoxy-alpha-D-manno-2-octulosonate-8-phosphate + phosphate [RHEA:14053]
